Organism: Vaccinium macrocarpon
Source: MapMan bin assignment (PLAZA 5.0)

Genes assigned to this bin (8):
vmacro07450, vmacro00840, vmacro16285, vmacro07427, vmacro06456, vmacro23097, vmacro18829, vmacro10826

MapMan bin: Protein homeostasis > proteolysis > metallopeptidase activities > aminopeptidase activities > M20-class IAA-amino acid hydrolase
Identifier: 19.4.5.6.6
Parent bin: Protein homeostasis > proteolysis > metallopeptidase activities > aminopeptidase activities
